XMP biosynthesis via salvage pathway in Bradyrhizobium oligotrophicum S58

Class: Purine metabolism. Proteins placed by automatic annotation (unreviewed entries).

Sub-pathway: XMP from xanthine
Step 1 of 1: xanthine phosphoribosyltransferase (EC 2.4.2.22); hypoxanthine phosphoribosyltransferase (EC 2.4.2.8). Genes: gpt (S58_47080, M4ZA20)
  XMP + diphosphate = xanthine + 5-phospho-alpha-D-ribose 1-diphosphate [RHEA:10800]
  IMP + diphosphate = hypoxanthine + 5-phospho-alpha-D-ribose 1-diphosphate [RHEA:17973]
  GMP + diphosphate = guanine + 5-phospho-alpha-D-ribose 1-diphosphate [RHEA:25424]
